# Glycerophospholipid metabolism - Corylus avellana (European hazelnut)
KEGG pathway cave00564
Organism: Corylus avellana (European hazelnut) (Eukaryotes > Plants > Eudicots > Birch family)
Derived from the reference map by orthology, which does not show that the pathway is active here.
Class: Metabolism > Lipid metabolism

[Reactions]
* Phosphatidate => 1,2-Diacyl-sn-glycerol. Phosphatidate + H2O <=> 1,2-Diacyl-sn-glycerol + Orthophosphate (R02239, EC 3.1.3.4). Catalysed by phosphatidate phosphatase LPIN: PAH1 (132191475), PAH2 (132183796); diacylglycerol diphosphate phosphatase / phosphatidate phosphatase: 132180789, 132182692, 132183542.
* 1,2-Diacyl-sn-glycerol => Phosphatidate. ATP + 1,2-Diacyl-sn-glycerol <=> ADP + Phosphatidate (R02240, EC 2.7.1.107). Catalysed by diacylglycerol kinase (ATP): DGK2 (132165851), 132166083, 132190253, 132190296, DGK5 (132180526), DGK1 (132173870), 132175364.
* Phosphatidylcholine => Choline phosphate + 1,2-Diacyl-sn-glycerol. Phosphatidylcholine + H2O <=> 1,2-Diacyl-sn-glycerol + Choline phosphate (R01312, EC 3.1.4.3). Catalysed by phospholipase C: NPC6 (132176068).
* Phosphatidylcholine => 1-Acyl-sn-glycero-3-phosphocholine. Phosphatidylcholine + H2O <=> 1-Acyl-sn-glycero-3-phosphocholine + Fatty acid (R01315, EC 3.1.1.4). Catalysed by TAG lipase / steryl ester hydrolase / phospholipase A2 / LPA acyltransferase: SDP1-LIKE (132191561), 132183265.
* 1-Acyl-sn-glycero-3-phosphocholine => Phosphatidylcholine. Acyl-CoA + 1-Acyl-sn-glycero-3-phosphocholine <=> CoA + Phosphatidylcholine (R01318, EC 2.3.1.23). Catalysed by lysophospholipid acyltransferase: 132175086.
* sn-Glycerol 3-phosphate <=> Glycerone phosphate. sn-Glycerol 3-phosphate + NAD+ <=> Glycerone phosphate + NADH + H+ (R00842, EC 1.1.1.8). Catalysed by glycerol-3-phosphate dehydrogenase (NAD+): 132167075, GPDHP (132180258), GPDHC1 (132161673), GLY1 (132186409).
* 1-Acyl-sn-glycerol 3-phosphate => Phosphatidate. Phosphatidate + CoA <=> 1-Acyl-sn-glycerol 3-phosphate + Acyl-CoA (R02241, EC 2.3.1.51). Catalysed by 1-acyl-sn-glycerol-3-phosphate acyltransferase: ATS2 (132185725); lysocardiolipin and lysophospholipid acyltransferase: 132167532, LPAT5 (132167766), LPAT4 (132185860); lysophospholipid acyltransferase: 132175086; lysophosphatidic acid acyltransferase / lysophosphatidylinositol acyltransferase: LPAT3 (132164817), LPAT2 (132191530); TAG lipase / steryl ester hydrolase / phospholipase A2 / LPA acyltransferase: SDP1-LIKE, 132183265.
* sn-Glycerol 3-phosphate <=> Glycerone phosphate. sn-Glycerol 3-phosphate + FAD <=> Glycerone phosphate + FADH2 (R00848, EC 1.1.5.3). Catalysed by glycerol-3-phosphate dehydrogenase: SDP6 (132187143).
* sn-Glycerol 3-phosphate => 1-Acyl-sn-glycerol 3-phosphate. sn-Glycerol 3-phosphate + Acyl-CoA <=> 1-Acyl-sn-glycerol 3-phosphate + CoA (R00851, EC 2.3.1.15). Catalysed by glycerol-3-phosphate O-acyltransferase: ATS1 (132173331); glycerol-3-phosphate O-acyltransferase 3/4: GPAT9 (132167234), 132167723, 132162103; glycerol-3-phosphate acyltransferase: 132187517, 132187784, 132187786, 132166975, 132167107, GPAT6 (132191408), GPAT1 (132181156), 132170813, 132172021, 132172134.
* CDP-glycerol => sn-Glycerol 3-phosphate. CDP-glycerol + H2O <=> CMP + sn-Glycerol 3-phosphate (R00855, EC 3.6.1.16). Catalysed by manganese-dependent ADP-ribose/CDP-alcohol diphosphatase: 132175209.
* Acyl-CoA + sn-Glycerol 3-phosphate => 2-Acyl-sn-glycerol 3-phosphate. sn-Glycerol 3-phosphate + Acyl-CoA <=> 2-Acyl-sn-glycerol 3-phosphate + CoA (R06872, EC 2.3.1.198). Catalysed by glycerol-3-phosphate acyltransferase: 132187517, 132187784, 132187786, 132166975, 132167107, GPAT6, GPAT1, 132170813, 132172021, 132172134.
* Phosphatidylethanolamine => Ethanolamine phosphate + 1,2-Diacyl-sn-glycerol. Phosphatidylethanolamine + H2O <=> 1,2-Diacyl-sn-glycerol + Ethanolamine phosphate (R02052, EC 3.1.4.3). Catalysed by phospholipase C: NPC6.
* Phosphatidylethanolamine => 1-Acyl-sn-glycero-3-phosphoethanolamine. Phosphatidylethanolamine + H2O <=> 1-Acyl-sn-glycero-3-phosphoethanolamine + Fatty acid (R02053, EC 3.1.1.4). Catalysed by TAG lipase / steryl ester hydrolase / phospholipase A2 / LPA acyltransferase: SDP1-LIKE, 132183265.
* 1-Acyl-sn-glycero-3-phosphoethanolamine => Phosphatidylethanolamine. Phosphatidylethanolamine + CoA <=> 1-Acyl-sn-glycero-3-phosphoethanolamine + Acyl-CoA (R04480, EC 2.3.1.23). Catalysed by lysophospholipid acyltransferase: 132175086.
* Phosphatidylglycerol => 1,2-Diacyl-sn-glycerol + 1,2-Diacyl-sn-glycerol. Phosphatidylglycerol + H2O <=> 1,2-Diacyl-sn-glycerol + sn-Glycerol 3-phosphate (R02027, EC 3.1.4.3). Catalysed by phospholipase C: NPC6.
* Monolysocardiolipin => Cardiolipin. Acyl-CoA + Monolysocardiolipin <=> CoA + Cardiolipin (R09037, EC 2.3.1.-). Catalysed by lysocardiolipin and lysophospholipid acyltransferase: 132167532, LPAT5, LPAT4.
* 1-Acylglycerophosphoinositol => 1-Phosphatidyl-D-myo-inositol. Acyl-CoA + 1-Acylglycerophosphoinositol <=> CoA + 1-Phosphatidyl-D-myo-inositol (R09034, EC 2.3.1.-). Catalysed by lysocardiolipin and lysophospholipid acyltransferase: 132167532, LPAT5, LPAT4; lysophospholipid acyltransferase: 132175086; lysophosphatidic acid acyltransferase / lysophosphatidylinositol acyltransferase: LPAT3, LPAT2.
* 1-Acyl-sn-glycero-3-phosphoserine => Phosphatidylserine. Acyl-CoA + 1-Acyl-sn-glycero-3-phosphoserine <=> CoA + Phosphatidylserine (R09035, EC 2.3.1.-). Catalysed by lysophospholipid acyltransferase: 132175086.
* 1-Acyl-sn-glycero-3-phosphoglycerol => Phosphatidylglycerol. Acyl-CoA + 1-Acyl-sn-glycero-3-phosphoglycerol <=> CoA + Phosphatidylglycerol (R09036, EC 2.3.1.-). Catalysed by lysocardiolipin and lysophospholipid acyltransferase: 132167532, LPAT5, LPAT4; lysophospholipid acyltransferase: 132175086.

[Modules complete in this genome]
* Phosphatidylethanolamine (PE) biosynthesis, ethanolamine => PE (M00092)
